Glutathione biosynthesis in Serendipita vermifera MAFF 305830

Class: Sulfur metabolism. Proteins placed by automatic annotation (unreviewed entries).

Sub-pathway: glutathione from L-cysteine and L-glutamate
Step 1 of 2: glutamate--cysteine ligase (EC 6.3.2.2). Genes: M408DRAFT_327662 (A0A0C3B3Q2)
  L-cysteine + L-glutamate + ATP = gamma-L-glutamyl-L-cysteine + ADP + phosphate + H(+) [RHEA:13285]
Step 2 of 2: glutathione synthase (EC 6.3.2.3). Genes: M408DRAFT_328409 (A0A0C2WUU1)
  gamma-L-glutamyl-L-cysteine + glycine + ATP = glutathione + ADP + phosphate + H(+) [RHEA:13557]
